MapMan bin: Protein modification > cysteine disulfide formation > apoplast > atypical quiescin sulfhydryl oxidase (QSOX)
Species: Arabidopsis thaliana
Database: MapMan bin assignment (PLAZA 5.0)
Identifier: 18.12.4.1
Parent bin: Protein modification > cysteine disulfide formation > apoplast

Genes assigned to this bin (2):
- QSOX2 (quiescin-sulfhydryl oxidase 2)
- QSOX1 (quiescin-sulfhydryl oxidase 1)
